EMBL GEMs Herpetosiphon geysericola DSM 7119: Folate Metabolism
Organism: Herpetosiphon geysericola DSM 7119
8 reactions and 9 genes.
The model file names no subsystems; reactions are grouped by the subsystem or pathway that their identifiers have in BiGG, VMH, KEGG or MetaCyc, so a group may be only a fragment of its pathway.

reaction | equation | compartment | EC | gene rule | PMID
GCALDD: Glycolaldehyde dehydrogenase | Glycolaldehyde + H2O + Nicotinamide adenine dinucleotide -> Glycolate + 2 H+ + Nicotinamide adenine dinucleotide - reduced | cytosol | 1.2.1.21 | WP_054534389.1 or WP_054535878.1 | -
HPPK: 2-amino-4-hydroxy-6-hydroxymethyldihydropteridine diphosphokinase | ATP + 2 Amino 4 hydroxy 6 hydroxymethyl 7 8 dihydropteridine -> AMP + H+ + 2 Amino 4 hydroxy 6 hydroxymethyl 7 8 dihydropteridine diphosphate | cytosol | - | WP_054536426.1 | -
FOLD3: Dihydropteroate synthase | 4-Aminobenzoate + 2 Amino 4 hydroxy 6 hydroxymethyl 7 8 dihydropteridine diphosphate -> Dihydropteroate + Diphosphate | cytosol | 2.5.1.15 | WP_083469791.1 | -
MTHFD: Methylenetetrahydrofolate dehydrogenase (NADP) | 5,10-Methylenetetrahydrofolate + Nicotinamide adenine dinucleotide phosphate <-> 5,10-Methenyltetrahydrofolate + Nicotinamide adenine dinucleotide phosphate - reduced | cytosol | 1.5.1.5 | WP_054535492.1 | -
MTHFC: Methenyltetrahydrofolate cyclohydrolase | H2O + 5,10-Methenyltetrahydrofolate <-> 10-Formyltetrahydrofolate + H+ | cytosol | 3.5.4.9 | WP_054533197.1 or WP_054535492.1 or WP_054535493.1 | -
FTHFD: Formyltetrahydrofolate deformylase | 10-Formyltetrahydrofolate + H2O -> Formate + H+ + 5,6,7,8-Tetrahydrofolate | cytosol | 3.5.1.10 | WP_054535685.1 | -
FTHFLi: Formate-tetrahydrofolate ligase | ATP + Formate + 5,6,7,8-Tetrahydrofolate -> 10-Formyltetrahydrofolate + ADP + Phosphate | cytosol | 6.3.4.3 | WP_054533197.1 | -
MTHFR3: 5 10 methylenetetrahydrofolatereductase  NADPH | 2 H+ + 5,10-Methylenetetrahydrofolate + Nicotinamide adenine dinucleotide phosphate - reduced -> 5-Methyltetrahydrofolate + Nicotinamide adenine dinucleotide phosphate | cytosol | 1.5.1.20 | WP_054536273.1 | -

Genes: WP_083469791.1, WP_054535685.1, WP_054533197.1, WP_054534389.1, WP_054535878.1, WP_054536426.1, WP_054535492.1, WP_054535493.1, WP_054536273.1